Valine, leucine, and isoleucine metabolism in Alistipes finegoldii DSM 17242
Subsystem of AGORA2 Alistipes finegoldii DSM 17242, a genome-scale metabolic model of Alistipes finegoldii DSM 17242, version 2.01. It holds 24 reactions and 14 genes.

1. dihydroxy-acid dehydratase (2,3-dihydroxy-3-methylbutanoate) (DHAD1), EC 4.2.1.9
   (R)-2,3-Dihydroxy-3-methylbutanoate => 3-methyl-2-oxobutanoate + H2O  (cytosol)
   Genes: 679935.3.1409.peg
   MetaNetX MNXR68691

2. 3-methyl-2-oxobutanoate synthase (3MOBS), EC 2.3.3.13, 4.1.3.12
   3-Carboxy-3-hydroxy-4-methylpentanoate + CoA + H+ <=> 3-methyl-2-oxobutanoate + Acetyl-CoA + H2O  (cytosol)
   Genes: 679935.3.1401.peg
   MetaNetX MNXR3135

3. Valine Transaminase (VALTA), EC 2.6.1.42, 2.6.1.6
   2-Oxoglutarate + L-valine <=> 3-methyl-2-oxobutanoate + L-glutamate  (cytosol)
   Genes: 679935.3.1442_18.peg
   KEGG R01214; MetaNetX MNXR96230

4. Isoleucine Transaminase (ILETA), EC 2.6.1.42
   2-Oxoglutarate + L-isoleucine <=> 3-methyl-2-oxopentanoate + L-glutamate  (cytosol)
   Genes: 679935.3.1442_18.peg
   Rhea 24804; KEGG R02199; MetaNetX MNXR96228

5. 2-oxoisovalerate dehydrogenase (acylating; 3-methyl-2-oxopentanoate) (OIVD3), EC 1.2.1.25
   3-methyl-2-oxopentanoate + CoA + NAD+ => 2-methylbutanoyl-CoA(4-) + CO2 + NADH  (cytosol)
   MetaNetX MNXR79602

6. Leucine Transaminase (LEUTA), EC 2.6.1.42, 2.6.1.6, 2.6.1.67
   2-Oxoglutarate + L-leucine <=> 4-methyl-2-oxopentanoate + L-glutamate  (cytosol)
   Genes: 679935.3.1442_18.peg
   Rhea 18324; KEGG R01090; MetaNetX MNXR96229

7. 2-oxoisovalerate dehydrogenase (acylating; 4-methyl-2-oxopentaoate) (OIVD1r), EC 1.2.1.25
   4-methyl-2-oxopentanoate + CoA + NAD+ <=> CO2 + Isovaleryl-CoA + NADH  (cytosol)
   MetaNetX MNXR3955

8. citramalate synthase (CITRAMALS)
   Acetyl-CoA + H2O + Pyruvate => (R)-2-Methylmalate + CoA + H+  (cytosol)
   Genes: 679935.3.1404.peg

9. (2R,3S)-3-methylmalate:NAD+ oxidoreductase (IPMD2)
   D-erythro-3-Methylmalate + NAD+ => 2-Oxobutanoate + CO2 + NADH  (cytosol)
   Genes: 679935.3.1405.peg

10. (S)-2-Aceto-2-hydroxybutanoate pyruvate-lyase (carboxylating) (ACHBPL), EC 2.2.1.6
   2-Oxobutanoate + Hydroxy ethyl Thiamin diphosphate <=> (S)-2-Aceto-2-hydroxybutanoate + Thiamine diphosphate  (cytosol)
   Genes: 679935.3.1410_6.peg or 679935.3.1411_7.peg
   MetaNetX MNXR79679

11. (S)-2-Aceto-2-hydroxybutanoate isomerase (2AHBUTI), EC 1.1.1.86, 5.4.99.3
   (S)-2-Aceto-2-hydroxybutanoate <=> (R)-3-Hydroxy-3-methyl-2-oxopentanoate  (cytosol)
   Genes: g.27343.CDS.1276 or g.27343.CDS.1276
   MetaNetX MNXR76597

12. (R)-2,3-Dihydroxy-3-methylpentanoate:NADP+ oxidoreductase (23DHMPO), EC 1.1.1.86
   (R)-2,3-Dihydroxy-3-methylpentanoate + NADP+ <=> (R)-3-Hydroxy-3-methyl-2-oxopentanoate + H+ + NADPH  (cytosol)
   Genes: g.27343.CDS.1276 or g.27343.CDS.1276
   MetaNetX MNXR83171

13. ketol-acid reductoisomerase (2-Acetolactate) (KARA2), EC 1.1.1.86
   (S)-2-Aceto-2-hydroxybutanoate + H+ + NADPH <=> (R)-2,3-Dihydroxy-3-methylpentanoate + NADP+  (cytosol)
   Genes: 679935.3.1412.peg

14. Dihydroxy-acid dehydratase (2,3-dihydroxy-3-methylpentanoate) (DHAD2), EC 4.2.1.9
   (R)-2,3-Dihydroxy-3-methylpentanoate => 3-methyl-2-oxopentanoate + H2O  (cytosol)
   Genes: 679935.3.1409.peg
   MetaNetX MNXR79704

15. pyruvatethiamin diphosphate acetaldehydetransferase (ACLS_a), EC 2.2.1.6
   H+ + Pyruvate + Thiamine diphosphate => CO2 + Hydroxy ethyl Thiamin diphosphate  (cytosol)
   Genes: 679935.3.peg.1410 or 679935.3.peg.1411
   MetaNetX MNXR73600

16. 2-Acetolactate pyruvate-lyase (carboxylating) (ACLS_b), EC 2.2.1.6
   (S)-2-Acetolactate + Thiamine diphosphate <=> Hydroxy ethyl Thiamin diphosphate + Pyruvate  (cytosol)
   Genes: 679935.3.1410_6.peg or 679935.3.1411_7.peg
   MetaNetX MNXR70454

17. 3-isopropylmalate dehydrogenase (EC 1.1.1.85) (IPMDr)
   3-Carboxy-2-hydroxy-4-methylpentanoate + NAD+ <=> 3-Carboxy-4-methyl-2-oxopentanoate + H+ + NADH  (cytosol)
   Genes: 679935.3.1405.peg
   MetaNetX MNXR3132

18. 2-Oxo-4-methyl-3-carboxypentanoate decarboxylation (OMCDC), EC 1.1.1.85
   3-Carboxy-4-methyl-2-oxopentanoate + H+ => 4-methyl-2-oxopentanoate + CO2  (cytosol)
   MetaNetX MNXR3962

19. 3-isopropylmalate dehydratase (IPPMIa), EC 4.2.1.33
   3-Carboxy-2-hydroxy-4-methylpentanoate <=> 2-Isopropylmaleate + H2O  (cytosol)
   Genes: 679935.3.1402_15.peg or 679935.3.1403_16.peg
   MetaNetX MNXR3134

20. 2-isopropylmalate hydratase (IPPMIb), EC 4.2.1.33
   2-Isopropylmaleate + H2O <=> 3-Carboxy-3-hydroxy-4-methylpentanoate  (cytosol)
   Genes: 679935.3.1402_15.peg or 679935.3.1403_16.peg
   MetaNetX MNXR3133

21. ketol-acid reductoisomerase (2,3-dihydroxy-3-methylbutanoate) (KARA1), EC 1.1.1.86
   (R)-2,3-Dihydroxy-3-methylbutanoate + NADP+ <=> (S)-2-Acetolactate + H+ + NADPH  (cytosol)
   Genes: 679935.3.1412.peg
   MetaNetX MNXR69294

22. (S)-2-Acetolactate isomerase (ALACI), EC 5.4.99.3, 1.1.1.86
   (S)-2-Acetolactate <=> 2-Oxo-3-hydroxyisovalerate  (cytosol)
   Genes: 679935.3.1412.peg
   MetaNetX MNXR74397

23. ketol-acid reductoisomerase (2,3-dihydroxy-3-methylbutanoate) (KARA3), EC 1.1.1.86
   (R)-2,3-Dihydroxy-3-methylbutanoate + NADP+ <=> 2-Oxo-3-hydroxyisovalerate + H+ + NADPH  (cytosol)
   Genes: 679935.3.1412.peg
   MetaNetX MNXR74267

24. Methylmalonyl Coenzyme A Decarboxylase (MMCD), EC 4.1.1.9
   H+ + (S)-methylmalonyl-CoA(5-) => CO2 + Propanoyl-CoA  (cytosol)
   Genes: g.27343.CDS.2513
   MetaNetX MNXR74464